Pathway: Peptidoglycan biosynthesis - Corynebacterium glucuronolyticum
KEGG pathway cglu00550
Organism: Corynebacterium glucuronolyticum (Prokaryotes > Bacteria > Actinomycetota > Corynebacterium)
Projected from a reference pathway through KEGG orthologs, so not all of it need apply to this organism.
Class: Metabolism > Glycan biosynthesis and metabolism

[Reactions]
- UDP-N-acetyl-alpha-D-glucosamine => UDP-N-acetyl-3-(1-carboxyvinyl)-D-glucosamine. Phosphoenolpyruvate + UDP-N-acetyl-alpha-D-glucosamine <=> UDP-N-acetyl-3-(1-carboxyvinyl)-D-glucosamine + Orthophosphate (R00660, EC 2.5.1.7). Catalysed by UDP-N-acetylglucosamine 1-carboxyvinyltransferase: murA (I6J20_12480).
- UDP-N-acetyl-3-(1-carboxyvinyl)-D-glucosamine => UDP-N-acetylmuramate. UDP-N-acetylmuramate + NAD+ <=> UDP-N-acetyl-3-(1-carboxyvinyl)-D-glucosamine + NADH + H+ (R03191, EC 1.3.1.98). Catalysed by UDP-N-acetylmuramate dehydrogenase: I6J20_07910.
- UDP-N-acetylmuramate => UDP-N-acetylmuramoyl-L-alanine. ATP + UDP-N-acetylmuramate + L-Alanine <=> ADP + Orthophosphate + UDP-N-acetylmuramoyl-L-alanine (R03193, EC 6.3.2.8). Catalysed by UDP-N-acetylmuramate--alanine ligase: I6J20_01765.
- UDP-N-acetylmuramoyl-L-alanine => UDP-N-acetylmuramoyl-L-alanyl-D-glutamate. ATP + UDP-N-acetylmuramoyl-L-alanine + D-Glutamate <=> ADP + Orthophosphate + UDP-N-acetylmuramoyl-L-alanyl-D-glutamate (R02783, EC 6.3.2.9). Catalysed by UDP-N-acetylmuramoylalanine--D-glutamate ligase: I6J20_01750.
- UDP-N-acetylmuramoyl-L-alanyl-gamma-D-glutamyl-L-lysine + D-Alanyl-D-alanine => UDPMurNAc(oyl-L-Ala-D-gamma-Glu-L-Lys-D-Ala-D-Ala). ATP + UDP-N-acetylmuramoyl-L-alanyl-gamma-D-glutamyl-L-lysine + D-Alanyl-D-alanine <=> ADP + Orthophosphate + UDPMurNAc(oyl-L-Ala-D-gamma-Glu-L-Lys-D-Ala-D-Ala) (R04573, EC 6.3.2.10). Catalysed by UDP-N-acetylmuramoyl-tripeptide--D-alanyl-D-alanine ligase: I6J20_01740.
- UDPMurNAc(oyl-L-Ala-D-gamma-Glu-L-Lys-D-Ala-D-Ala) + di-trans,poly-cis-Undecaprenyl phosphate => MurAc(oyl-L-Ala-D-gamma-Glu-L-Lys-D-Ala-D-Ala)-diphospho-undecaprenol. UDPMurNAc(oyl-L-Ala-D-gamma-Glu-L-Lys-D-Ala-D-Ala) + di-trans,poly-cis-Undecaprenyl phosphate <=> UMP + MurAc(oyl-L-Ala-D-gamma-Glu-L-Lys-D-Ala-D-Ala)-diphospho-undecaprenol (R05629, EC 2.7.8.13). Catalysed by phospho-N-acetylmuramoyl-pentapeptide-transferase: I6J20_01745.
- MurAc(oyl-L-Ala-D-gamma-Glu-L-Lys-D-Ala-D-Ala)-diphospho-undecaprenol => Undecaprenyl-diphospho-N-acetylmuramoyl-(N-acetylglucosamine)-L-alanyl-gamma-D-glutamyl-L-lysyl-D-alanyl-D-alanine. MurAc(oyl-L-Ala-D-gamma-Glu-L-Lys-D-Ala-D-Ala)-diphospho-undecaprenol + UDP-N-acetyl-alpha-D-glucosamine <=> Undecaprenyl-diphospho-N-acetylmuramoyl-(N-acetylglucosamine)-L-alanyl-gamma-D-glutamyl-L-lysyl-D-alanyl-D-alanine + UDP (R05662, EC 2.4.1.227). Catalysed by UDP-N-acetylglucosamine--N-acetylmuramyl-(pentapeptide) pyrophosphoryl-undecaprenol N-acetylglucosamine transferase: murG (I6J20_01760).
- Undecaprenyl-diphospho-N-acetylmuramoyl-(N-acetylglucosamine)-L-alanyl-gamma-D-glutamyl-L-lysyl-D-alanyl-D-alanine => Undecaprenyl-diphospho-N-acetylmuramoyl-(N-acetylglucosamine)-L-alanyl-D-isoglutaminyl-L-lysyl-D-alanyl-D-alanine. ATP + Undecaprenyl-diphospho-N-acetylmuramoyl-(N-acetylglucosamine)-L-alanyl-gamma-D-glutamyl-L-lysyl-D-alanyl-D-alanine + Ammonia <=> ADP + Orthophosphate + Undecaprenyl-diphospho-N-acetylmuramoyl-(N-acetylglucosamine)-L-alanyl-D-isoglutaminyl-L-lysyl-D-alanyl-D-alanine (R05030, EC 6.3.5.13). Catalysed by lipid II isoglutaminyl synthase (glutamine-hydrolysing): I6J20_08355; lipid II isoglutaminyl synthase (glutamine-hydrolysing): I6J20_08350.
- UDP-N-acetylmuramoyl-L-alanyl-D-glutamate => UDP-N-acetylmuramoyl-L-alanyl-gamma-D-glutamyl-meso-2,6-diaminopimelate. ATP + UDP-N-acetylmuramoyl-L-alanyl-D-glutamate + meso-2,6-Diaminoheptanedioate <=> ADP + Orthophosphate + UDP-N-acetylmuramoyl-L-alanyl-gamma-D-glutamyl-meso-2,6-diaminopimelate (R02788, EC 6.3.2.13). Catalysed by UDP-N-acetylmuramoyl-L-alanyl-D-glutamate--2,6-diaminopimelate ligase: I6J20_01735.
- UDP-N-acetylmuramoyl-L-alanyl-gamma-D-glutamyl-meso-2,6-diaminopimelate + D-Alanyl-D-alanine => UDP-N-acetylmuramoyl-L-alanyl-D-glutamyl-6-carboxy-L-lysyl-D-alanyl-D-alanine. ATP + UDP-N-acetylmuramoyl-L-alanyl-gamma-D-glutamyl-meso-2,6-diaminopimelate + D-Alanyl-D-alanine <=> ADP + Orthophosphate + UDP-N-acetylmuramoyl-L-alanyl-D-glutamyl-6-carboxy-L-lysyl-D-alanyl-D-alanine (R04617, EC 6.3.2.10). Catalysed by UDP-N-acetylmuramoyl-tripeptide--D-alanyl-D-alanine ligase: I6J20_01740.
- UDP-N-acetylmuramoyl-L-alanyl-D-glutamyl-6-carboxy-L-lysyl-D-alanyl-D-alanine + di-trans,poly-cis-Undecaprenyl phosphate => Undecaprenyl-diphospho-N-acetylmuramoyl-L-alanyl-D-glutamyl-meso-2,6-diaminopimeloyl-D-alanyl-D-alanine. UDP-N-acetylmuramoyl-L-alanyl-D-glutamyl-6-carboxy-L-lysyl-D-alanyl-D-alanine + di-trans,poly-cis-Undecaprenyl phosphate <=> UMP + Undecaprenyl-diphospho-N-acetylmuramoyl-L-alanyl-D-glutamyl-meso-2,6-diaminopimeloyl-D-alanyl-D-alanine (R05630, EC 2.7.8.13). Catalysed by phospho-N-acetylmuramoyl-pentapeptide-transferase: I6J20_01745.
- Undecaprenyl-diphospho-N-acetylmuramoyl-L-alanyl-D-glutamyl-meso-2,6-diaminopimeloyl-D-alanyl-D-alanine => Undecaprenyl-diphospho-N-acetylmuramoyl-(N-acetylglucosamine)-L-alanyl-D-glutamyl-meso-2,6-diaminopimeloyl-D-alanyl-D-alanine. Undecaprenyl-diphospho-N-acetylmuramoyl-L-alanyl-D-glutamyl-meso-2,6-diaminopimeloyl-D-alanyl-D-alanine + UDP-N-acetyl-alpha-D-glucosamine <=> Undecaprenyl-diphospho-N-acetylmuramoyl-(N-acetylglucosamine)-L-alanyl-D-glutamyl-meso-2,6-diaminopimeloyl-D-alanyl-D-alanine + UDP (R05032, EC 2.4.1.227). Catalysed by UDP-N-acetylglucosamine--N-acetylmuramyl-(pentapeptide) pyrophosphoryl-undecaprenol N-acetylglucosamine transferase: murG.
- UDP-N-acetyl-3-(1-carboxyvinyl)-D-glucosamine => UDP-N-acetylmuramate. UDP-N-acetylmuramate + NADP+ <=> UDP-N-acetyl-3-(1-carboxyvinyl)-D-glucosamine + NADPH + H+ (R03192, EC 1.3.1.98). Catalysed by UDP-N-acetylmuramate dehydrogenase: I6J20_07910.
- D-Alanine <=> D-Alanyl-D-alanine. ATP + 2 D-Alanine <=> ADP + Orthophosphate + D-Alanyl-D-alanine (R01150, EC 6.3.2.4). Catalysed by D-alanine-D-alanine ligase: I6J20_04385.
- trans,trans-Farnesyl diphosphate => di-trans,poly-cis-Undecaprenyl diphosphate. trans,trans-Farnesyl diphosphate + 8 Isopentenyl diphosphate <=> di-trans,poly-cis-Undecaprenyl diphosphate + 8 Diphosphate (R06447, EC 2.5.1.31). Catalysed by undecaprenyl diphosphate synthase: I6J20_01190.
- di-trans,poly-cis-Undecaprenyl diphosphate => di-trans,poly-cis-Undecaprenyl phosphate. di-trans,poly-cis-Undecaprenyl diphosphate + H2O <=> di-trans,poly-cis-Undecaprenyl phosphate + Orthophosphate (R05627, EC 3.6.1.27). Catalysed by undecaprenyl-diphosphatase: I6J20_03615, I6J20_08465.

[Other genes on the map]
- I6J20_01730: penicillin-binding protein 2 [K03587; EC 3.4.16.4]
- I6J20_09175: penicillin-binding protein 2 [K05364]
- I6J20_06855: D-alanyl-D-alanine carboxypeptidase [K07258; EC 3.4.16.4]
- dacB (I6J20_11780): D-alanyl-D-alanine carboxypeptidase/D-alanyl-D-alanine-endopeptidase [K07259; EC 3.4.16.4, 3.4.21.-]
